Protein glycosylation in Geoalkalibacter ferrihydriticus DSM 17813

Class: Protein modification. Proteins placed by automatic annotation (unreviewed entries).

Other members. Genes: GFER_14885 (A0A0C2HLI6)
